# Virion - Ebolavirus, Lyssavirus and Morbillivirus - Microcaecilia unicolor
KEGG pathway muo03265
Organism: Microcaecilia unicolor (Eukaryotes > Animals > Amphibians > Gymnophiona)
Derived from the reference map by orthology, which does not show that the pathway is active here.
Class: Genetic Information Processing > Information processing in viruses

Genes
115460033: tumor necrosis factor receptor superfamily member 16 [K02583]
NGFR (115481798): tumor necrosis factor receptor superfamily member 16 [K02583]
115459690: nicotinic acetylcholine receptor alpha-1 [K04803]
CHRNA1 (115474474): nicotinic acetylcholine receptor alpha-1 [K04803]
NCAM2 (115471349): neural cell adhesion molecule [K06491]
NCAM1 (115481424): neural cell adhesion molecule [K06491]
SLAMF1 (115458345): signaling lymphocytic activation molecule family member 1 [K06536]
115466453: CD209 antigen-like protein E [K06563]
NECTIN4 (115457851): poliovirus receptor-related 4 [K06593]
NPC1 (115476939): Niemann-Pick C1 protein [K12385]
